ADP-L-glycero-beta-D-manno-heptose biosynthesis in Trichlorobacter lovleyi SZ

Class: Nucleotide-sugar biosynthesis. Proteins placed by automatic annotation (unreviewed entries).

Sub-pathway: ADP-L-glycero-beta-D-manno-heptose from D-glycero-beta-D-manno-heptose 7-phosphate
Step 4 of 4: ADP-glyceromanno-heptose 6-epimerase (EC 5.1.3.20). Genes: hldD (Glov_3551, B3E2Z2)
  ADP-D-glycero-beta-D-manno-heptose = ADP-L-glycero-beta-D-manno-heptose [RHEA:17577]
